Pathway: Purine metabolism - Prevotella nigrescens
KEGG pathway pni00230
Organism: Prevotella nigrescens (Prokaryotes > Bacteria > Bacteroidota > Prevotella)
Genes are placed on KEGG's reference pathway by orthology. The organism may not use every step.
Only part of this genome's gene assignments is listed here.
Class: Metabolism > Nucleotide metabolism

Guanine ribonucleotide biosynthesis, IMP => GDP,GTP (module M00050, partly present):
Step 1: IMP => Xanthosine 5'-phosphate. IMP + NAD+ + H2O <=> Xanthosine 5'-phosphate + NADH + H+ (R01130, EC 1.1.1.205). Catalysed by IMP dehydrogenase: guaB (J5A59_06455).
Step 2: Xanthosine 5'-phosphate => GMP. ATP + Xanthosine 5'-phosphate + Ammonia <=> AMP + Diphosphate + GMP (R01230, EC 6.3.5.2). Catalysed by GMP synthase (glutamine-hydrolysing): guaA (J5A59_10905). Alternatively: ATP + Xanthosine 5'-phosphate + L-Glutamine + H2O <=> AMP + Diphosphate + GMP + L-Glutamate (R01231, EC 6.3.5.2). Catalysed by GMP synthase (glutamine-hydrolysing): guaA.
Step 3: GMP <=> GDP. ATP + GMP <=> ADP + GDP (R00332, EC 2.7.4.8). Catalysed by guanylate kinase: gmk (J5A59_05635).
Step 4: GDP <=> GTP. Reaction R00330.

Adenine ribonucleotide degradation, AMP => Urate (module M00958, partly present):
Step 1: AMP => IMP. Reaction R00181.
Step 2: IMP => Inosine. IMP + H2O <=> Inosine + Orthophosphate (R01126, EC 3.1.3.5). Catalysed by 5'/3'-nucleotidase: surE (J5A59_06420).
Step 3: From the substrate of step 1: AMP => Adenosine. AMP + H2O <=> Adenosine + Orthophosphate (R00183, EC 3.1.3.5). Catalysed by 5'/3'-nucleotidase: surE.
Step 4: Adenosine => Inosine. Adenosine + H2O <=> Inosine + Ammonia (R01560, EC 3.5.4.4). Catalysed by purine-nucleoside/S-methyl-5'-thioadenosine phosphorylase / adenosine deaminase: pgeF (J5A59_11475).
Step 5: Inosine <=> Hypoxanthine. Inosine + Orthophosphate <=> Hypoxanthine + alpha-D-Ribose 1-phosphate (R01863, EC 2.4.2.1). Catalysed by purine-nucleoside/S-methyl-5'-thioadenosine phosphorylase / adenosine deaminase: pgeF.
Step 6: Hypoxanthine => Xanthine. Reaction R01768 or R01769.
Step 7: Xanthine => Urate. Reaction R02103 or R02107.

Guanine ribonucleotide degradation, GMP => Urate (module M00959, partly present):
Step 1: GMP => Guanosine. GMP + H2O <=> Guanosine + Orthophosphate (R01227, EC 3.1.3.5). Catalysed by 5'/3'-nucleotidase: surE.
Step 2: Guanosine <=> Guanine. Guanosine + Orthophosphate <=> Guanine + alpha-D-Ribose 1-phosphate (R02147, EC 2.4.2.1). Catalysed by purine-nucleoside/S-methyl-5'-thioadenosine phosphorylase / adenosine deaminase: pgeF.
Step 3: Guanine => Xanthine. Reaction R01676.
Step 4: Xanthine => Urate. Reaction R02103 or R02107.

Further reactions:
* 5-Phosphoribosylamine => 5'-Phosphoribosylglycinamide. ATP + 5-Phosphoribosylamine + Glycine <=> ADP + Orthophosphate + 5'-Phosphoribosylglycinamide (R04144, EC 6.3.4.13). Catalysed by phosphoribosylamine---glycine ligase: purD (J5A59_02525).
* 5'-Phosphoribosylglycinamide => 5'-Phosphoribosyl-N-formylglycinamide. 10-Formyltetrahydrofolate + 5'-Phosphoribosylglycinamide <=> Tetrahydrofolate + 5'-Phosphoribosyl-N-formylglycinamide (R04325, EC 2.1.2.2). Catalysed by phosphoribosylglycinamide formyltransferase 1: purN (J5A59_11325).
* 5'-Phosphoribosyl-N-formylglycinamide => 2-(Formamido)-N1-(5'-phosphoribosyl)acetamidine. ATP + 5'-Phosphoribosyl-N-formylglycinamide + L-Glutamine + H2O <=> ADP + Orthophosphate + 2-(Formamido)-N1-(5'-phosphoribosyl)acetamidine + L-Glutamate (R04463, EC 6.3.5.3). Catalysed by phosphoribosylformylglycinamidine synthase: purL (J5A59_05695).
* 5-Carboxyamino-1-(5-phospho-D-ribosyl)imidazole <=> 1-(5-Phospho-D-ribosyl)-5-amino-4-imidazolecarboxylate (R07405, EC 5.4.99.18). Catalysed by 5-(carboxyamino)imidazole ribonucleotide mutase: purE (J5A59_04095).
* 1-(5'-Phosphoribosyl)-5-amino-4-(N-succinocarboxamide)-imidazole <=> 1-(5'-Phosphoribosyl)-5-amino-4-imidazolecarboxamide. 1-(5'-Phosphoribosyl)-5-amino-4-(N-succinocarboxamide)-imidazole <=> Fumarate + 1-(5'-Phosphoribosyl)-5-amino-4-imidazolecarboxamide (R04559, EC 4.3.2.2). Catalysed by adenylosuccinate lyase: purB (J5A59_11605).
* N6-(1,2-Dicarboxyethyl)-AMP => AMP. N6-(1,2-Dicarboxyethyl)-AMP <=> Fumarate + AMP (R01083, EC 4.3.2.2). Catalysed by adenylosuccinate lyase: purB.
* 1-(5'-Phosphoribosyl)-5-amino-4-imidazolecarboxamide <=> 5-Amino-4-imidazolecarboxyamide. 1-(5'-Phosphoribosyl)-5-amino-4-imidazolecarboxamide + Diphosphate <=> 5-Amino-4-imidazolecarboxyamide + 5-Phospho-alpha-D-ribose 1-diphosphate (R04378, EC 2.4.2.7). Catalysed by adenine phosphoribosyltransferase: J5A59_04420.
* Hypoxanthine => IMP. IMP + Diphosphate <=> Hypoxanthine + 5-Phospho-alpha-D-ribose 1-diphosphate (R01132, EC 2.4.2.8). Catalysed by hypoxanthine phosphoribosyltransferase: hpt (J5A59_11490).
* Deoxyadenosine => dAMP. ATP + Deoxyadenosine <=> ADP + dAMP (R02089, EC 2.7.1.76). Catalysed by deoxyadenosine/deoxycytidine kinase: J5A59_01435, J5A59_01440.
* dAMP <=> Deoxyadenosine. dAMP + H2O <=> Deoxyadenosine + Orthophosphate (R02088, EC 3.1.3.5). Catalysed by 5'/3'-nucleotidase: surE.
* AMP <=> Adenine. AMP + Diphosphate <=> Adenine + 5-Phospho-alpha-D-ribose 1-diphosphate (R00190, EC 2.4.2.7). Catalysed by adenine phosphoribosyltransferase: J5A59_04420.
* Adenosine <=> Adenine. Adenosine + Orthophosphate <=> Adenine + alpha-D-Ribose 1-phosphate (R01561, EC 2.4.2.1). Catalysed by purine-nucleoside/S-methyl-5'-thioadenosine phosphorylase / adenosine deaminase: pgeF.
* Xanthine => Xanthosine 5'-phosphate. Xanthosine 5'-phosphate + Diphosphate <=> Xanthine + 5-Phospho-alpha-D-ribose 1-diphosphate (R02142, EC 2.4.2.22, 2.4.2.8). Catalysed by hypoxanthine phosphoribosyltransferase: hpt; xanthine phosphoribosyltransferase: xpt (J5A59_10565).
* Xanthosine 5'-phosphate => Xanthosine. Xanthosine 5'-phosphate + H2O <=> Xanthosine + Orthophosphate (R02719, EC 3.1.3.5). Catalysed by 5'/3'-nucleotidase: surE.
* ATP => dATP. ATP + Formate <=> dATP + CO2 + H2O (R11634, EC 1.1.98.6). Catalysed by ribonucleoside-triphosphate reductase (formate): nrdD (J5A59_02435).
* Guanine => GMP. GMP + Diphosphate <=> Guanine + 5-Phospho-alpha-D-ribose 1-diphosphate (R01229, EC 2.4.2.22, 2.4.2.8). Catalysed by hypoxanthine phosphoribosyltransferase: hpt; xanthine phosphoribosyltransferase: xpt.
* dGMP <=> Deoxyguanosine. dGMP + H2O <=> Deoxyguanosine + Orthophosphate (R01968, EC 3.1.3.5). Catalysed by 5'/3'-nucleotidase: surE.
* dGMP <=> dGDP. ATP + dGMP <=> ADP + dGDP (R02090, EC 2.7.4.8). Catalysed by guanylate kinase: gmk.
* N6-Succino-2-amino-2'-deoxyadenylate => dZMP. N6-Succino-2-amino-2'-deoxyadenylate <=> dZMP + Fumarate (R12851, EC 4.3.2.2). Catalysed by adenylosuccinate lyase: purB.
* dZMP => dZDP. dZMP + ATP <=> dZDP + ADP (R12852, EC 2.7.4.8). Catalysed by guanylate kinase: gmk.
* dGTP => Deoxyguanosine. dGTP + H2O <=> Deoxyguanosine + Triphosphate (R01856, EC 3.1.5.1). Catalysed by dGTPase: dgt (J5A59_03525).
* GTP => Guanosine 3'-diphosphate 5'-triphosphate. ATP + GTP <=> AMP + Guanosine 3'-diphosphate 5'-triphosphate (R00429, EC 2.7.6.5). Catalysed by GTP diphosphokinase / guanosine-3',5'-bis(diphosphate) 3'-diphosphatase: J5A59_07450.
* Guanosine 3',5'-bis(diphosphate) <=> GDP. Guanosine 3',5'-bis(diphosphate) + H2O <=> GDP + Diphosphate (R00336, EC 3.1.7.2). Catalysed by GTP diphosphokinase / guanosine-3',5'-bis(diphosphate) 3'-diphosphatase: J5A59_07450.
* GTP => dGTP. GTP + Formate <=> dGTP + CO2 + H2O (R11633, EC 1.1.98.6). Catalysed by ribonucleoside-triphosphate reductase (formate): nrdD.
* 3'-AMP => Adenosine. 3'-AMP + H2O <=> Adenosine + Orthophosphate (R01562, EC 3.1.3.6). Catalysed by 5'/3'-nucleotidase: surE.
* Guanosine 3'-phosphate => Guanosine. Guanosine 3'-phosphate + H2O <=> Guanosine + Orthophosphate (R02148, EC 3.1.3.6). Catalysed by 5'/3'-nucleotidase: surE.
